Glycolysis in Brettanomyces naardenensis

Class: Carbohydrate degradation. Proteins placed by automatic annotation (unreviewed entries).

Sub-pathway: D-glyceraldehyde 3-phosphate and glycerone phosphate from D-glucose
Step 1 of 4: hexokinase (EC 2.7.1.1); glucokinase (EC 2.7.1.2). Genes: BRENAR_LOCUS2946 (A0A448YMQ0), BRENAR_LOCUS4109 (A0A448YR95), BRENAR_LOCUS5137 (A0A448YU16)
  D-glucose + ATP = D-glucose 6-phosphate + ADP + H(+) [RHEA:17825]
  a D-hexose + ATP = a D-hexose 6-phosphate + ADP + H(+) [RHEA:22740]
  D-fructose + ATP = D-fructose 6-phosphate + ADP + H(+) [RHEA:16125]
Step 2 of 4: glucose-6-phosphate isomerase (EC 5.3.1.9). Genes: pgi (BRENAR_LOCUS4427, A0A448YS13)
  alpha-D-glucose 6-phosphate = beta-D-fructose 6-phosphate [RHEA:11816]
Step 3 of 4: 6-phosphofructokinase (EC 2.7.1.11). Genes: BRENAR_LOCUS268 (A0A448YF46), BRENAR_LOCUS3068 (A0A448YN76)
  beta-D-fructose 6-phosphate + ATP = beta-D-fructose 1,6-bisphosphate + ADP + H(+) [RHEA:16109]
Step 4 of 4: fructose-bisphosphate aldolase (EC 4.1.2.13). Genes: BRENAR_LOCUS2983 (A0A448YMU1)
  beta-D-fructose 1,6-bisphosphate = D-glyceraldehyde 3-phosphate + dihydroxyacetone phosphate [RHEA:14729]

Sub-pathway: D-glyceraldehyde 3-phosphate from glycerone phosphate
Step 1 of 1: triose-phosphate isomerase (EC 5.3.1.1). Genes: BRENAR_LOCUS2202 (A0A448YKK9)
  D-glyceraldehyde 3-phosphate = dihydroxyacetone phosphate [RHEA:18585]

Sub-pathway: pyruvate from D-glyceraldehyde 3-phosphate
Step 1 of 5: glyceraldehyde-3-phosphate dehydrogenase (phosphorylating) (EC 1.2.1.12); glyceraldehyde-3-phosphate dehydrogenase (NAD(P)(+)) (phosphorylating) (EC 1.2.1.59). Genes: BRENAR_LOCUS2056 (A0A448YK99)
  D-glyceraldehyde 3-phosphate + phosphate + NAD(+) = (2R)-3-phospho-glyceroyl phosphate + NADH + H(+) [RHEA:10300]
Step 3 of 5: phosphoglycerate mutase (2,3-diphosphoglycerate-dependent) (EC 5.4.2.11); phosphoglycerate mutase (2,3-diphosphoglycerate-independent) (EC 5.4.2.12). Genes: BRENAR_LOCUS1048 (A0A448YHK7), BRENAR_LOCUS4265 (A0A448YRK9)
  (2R)-2-phosphoglycerate = (2R)-3-phosphoglycerate [RHEA:15901]
Step 4 of 5: phosphopyruvate hydratase (EC 4.2.1.11). Genes: BRENAR_LOCUS97 (A0A448YEN2), BRENAR_LOCUS96 (A0A448YEP1)
  (2R)-2-phosphoglycerate = phosphoenolpyruvate + H2O [RHEA:10164]
Step 5 of 5: pyruvate kinase (EC 2.7.1.40). Genes: BRENAR_LOCUS3103 (A0A448YN61)
  pyruvate + ATP = phosphoenolpyruvate + ADP + H(+) [RHEA:18157]

Not placed at a step:
Other members. Genes: BRENAR_LOCUS1945 (A0A448YJX4), BRENAR_LOCUS4507 (A0A448YS95)
